Organism: Solanum pennellii
Source: SpennelliiCyc enzyme list, placed on PMN pathways by enzyme name (computationally predicted pathway/genome database)

Steps:
1. hν [cytosol] + a reduced plastocyanin [in] + an oxidized ferredoxin [iron-sulfur] cluster [out] => an oxidized plastocyanin [in] + a reduced ferredoxin [iron-sulfur] cluster [out] (EC 1.97.1.12)
   enzyme: photosystem I, encoded by Sopen12g014090, Sopen12g014100, Sopen12g014130, Sopen12g014140, Sopen06g030620, Sopen06g034330, Sopen06g034340, Sopen02g018590, Sopen02g018600, Sopen07g034330, Sopen08g002900, Sopen08g004510, Sopen10g001080, Sopen10g009190, Sopen05g013540
   follows step 3
2. 2 reduced ferredoxin [iron-sulfur] cluster [out] + 6 H+ [out] + a plastoquinone => 4 H+ + 2 oxidized ferredoxin [iron-sulfur] cluster [out] + a plastoquinol (EC 7.1.1.10)
   no enzyme is linked to this step in the database
3. a plastoquinol + 2 oxidized plastocyanin [in] + 2 H+ [out] => a plastoquinone + 4 H+ [in] + 2 reduced plastocyanin [in] (EC 7.1.1.6)
   enzyme: plastoquinol-plastocyanin reductase, encoded by Sopen07g012430, Sopen00g002530, Sopen01g024880, Sopen11g014300, Sopen12g001560

Genes (20): Sopen12g014090, Sopen12g014100, Sopen12g014130, Sopen12g014140, Sopen06g030620, Sopen06g034330, Sopen06g034340, Sopen02g018590, Sopen02g018600, Sopen07g034330, Sopen08g002900, Sopen08g004510, Sopen10g001080, Sopen10g009190, Sopen05g013540, Sopen07g012430, Sopen00g002530, Sopen01g024880, Sopen11g014300, Sopen12g001560

The pathway described above is: cyclic electron flow

Identifier: PWY-8270
Pathway class: Electron Transfer Chains; Photosynthesis
Expected taxonomic range: Cyanobacteriota; Dictyochophyceae; Glaucocystophyceae; Chlorarachniophyceae; Raphidophyceae; Eustigmatophyceae; Dinophyceae; Chromerida; Bacillariophyta; Cryptophyta; Haptophyceae; Xanthophyceae; Chlorophyta; Euglenozoa; Rhodophyta; Phaeophyceae; Chrysophyceae; Bacteria; Viridiplantae

Summary (from the reference record of this pathway):
The aerobic photosynthesis pathway generates two main products: proton motive force (which is translated to ATP production by ATP synthase) and NADPH. When the ATP supply drops and the level of NADPH rises, plant chloroplasts and cyanobacteria can shift to an alternative pathway that bypasses photosystem II, called "cyclic electron flow". In this pathway the electrons generated by photosystem I are transferred to ferredoxin, just like they are in regular photosynthesis. However, instead of transferring those electrons to EC 1.18.1.2, which results in NADPH production, the ferredoxin transfers the electrons to the NDH-1 complex, which returns them to the plastoquinone pool. Plastoquinol delivers the elelctrons to EC 7.1.1.6 (known better as the cytochrome b6f complex), which generates proton motive force due to the Q-cycle and transfers the electrons to plastocyanin. Plastocyanin delivers the electron back to photosystem I, closing the cycle. The truncated cycle bypasses NADPH production, but generates ATP due to the proton motive force generated by EC 7.1.1.6.
